# Chromatin organisation > post-translational histone modification > histone lysine methylation > JmjC group histone demethylase activities > histone demethylase (KDM3)

Organism: Triticum aestivum
Source: MapMan bin assignment (PLAZA 5.0)

Genes assigned to this bin (17):
LOC123039062, LOC123044560, LOC123052381, LOC123066751, LOC123085844, LOC123088655, LOC123091971, LOC123097453, LOC123103666, LOC123111890, LOC123121446, LOC123131680, LOC123135497, LOC123143072, LOC123180586, LOC123188280, TraesCS5D03G0060900

Identifier: 12.3.3.8.1
Parent bin: Chromatin organisation > post-translational histone modification > histone lysine methylation > JmjC group histone demethylase activities
